Selenocompound metabolism - Enterococcus cecorum
KEGG pathway ecec00450
Organism: Enterococcus cecorum (Prokaryotes > Bacteria > Bacilli > Enterococcus)
Derived from the reference map by orthology, which does not show that the pathway is active here.
Class: Metabolism > Metabolism of other amino acids

[Reactions]
  L-Selenocysteine => L-Alanine + Hydrogen selenide. L-Selenocysteine + Reduced acceptor <=> Hydrogen selenide + L-Alanine + Acceptor (R03599, EC 4.4.1.16). Catalysed by cysteine desulfurase / selenocysteine lyase: csd (NCTC12421_01868).
  L-Selenocysteine => L-Selenocystathionine. O-Phosphorylhomoserine + L-Selenocysteine <=> L-Selenocystathionine + Orthophosphate (R04944, EC 2.5.1.48). Catalysed by cystathionine gamma-synthase: metI (NCTC12421_00450).
  L-Selenocystathionine => Selenohomocysteine. L-Selenocystathionine + H2O <=> Selenohomocysteine + Ammonia + Pyruvate (R04941, EC 4.4.1.13). Catalysed by cysteine-S-conjugate beta-lyase: patB (NCTC12421_00449).
  L-Selenomethionine => Selenomethionyl-tRNA(Met). ATP + L-Selenomethionine + tRNA(Met) <=> AMP + Diphosphate + Selenomethionyl-tRNA(Met) (R04773, EC 6.1.1.10). Catalysed by methionyl-tRNA synthetase: metG_2 (NCTC12421_01886).
  L-Selenocysteine => L-Selenocystathionine. O-Succinyl-L-homoserine + L-Selenocysteine <=> L-Selenocystathionine + Succinate (R04946, EC 2.5.1.48). Catalysed by cystathionine gamma-synthase: metI.
  Selenite => Hydrogen selenide. Hydrogen selenide + 3 NADP+ + 3 H2O <=> Selenite + 3 NADPH + 5 H+ (R03596, EC 1.8.1.9). Catalysed by thioredoxin reductase (NADPH): trxB (NCTC12421_00894).
  Methylselenic acid => Methaneselenol. 2 NADPH + 2 H+ + Methylselenic acid <=> 2 NADP+ + 2 H2O + Methaneselenol (R09372, EC 1.8.1.9). Catalysed by thioredoxin reductase (NADPH): trxB.
